Arginine and proline metabolism in Clostridium clostridioforme 90A6
Subsystem of AGORA2 Clostridium clostridioforme 90A6, a genome-scale metabolic model of Clostridium clostridioforme 90A6, version 2.01. It holds 28 reactions and 58 genes.

1. 1-Pyrroline-4-hydroxy-2-carboxylate aminohydrolase (decyclizing) (1P4H2CBXLAH), EC 3.5.4.22
   1-Pyrroline-4-hydroxy-2-carboxylate + H2O + H+ <=> 2,5-Dioxopentanoate + Ammonium  (cytosol)
   Genes: HMPREF1083_RS16885

2. trans-4-Hydroxy-L-proline 2-epimerase (4HPROI), EC 5.1.1.8
   trans-4-hydroxy-L-proline <=> cis-4-Hydroxy-D-proline  (cytosol)
   Genes: WP_002588577.1 or WP_002585905.1 or WP_002586158.1 or WP_002588580.1

3. 5-Aminopentanoate:lipoate oxidoreductase (cyclizing) (5APTLPO), EC 1.4.1.12, 1.21.4.1
   5-Aminopentanoate + Lipoate <=> dihydrolipoate + H+ + D-proline  (cytosol)
   Genes: WP_002587582.1

4. 5-deoxyadenosine nuclosidase (5DOAN)
   5-Deoxyadenosine + H2O => 5-deoxyribose + Adenine  (cytosol)

5. acetylornithine transaminase (ACOTA), EC 2.6.1.11
   N(2)-acetyl-L-ornithine + 2-Oxoglutarate <=> 2-acetamido-5-oxopentanoate + L-glutamate  (cytosol)
   Genes: 999406.3.4716_7.peg

6. 2,5-Diaminopentanoate:2-oxoglutarate aminotransferase (DAPNTAKGAT)
   2-Oxoglutarate + Ornithine <=> 5-amino-2-oxopentanoic acid + L-glutamate  (cytosol)
   Genes: WP_002586278.1

7. glutamate 5-kinase (GLU5K), EC 2.7.2.11
   ATP + L-glutamate => ADP + L-Glutamate 5-phosphate  (cytosol)
   Genes: 999406.3.542.peg

8. Glutamate-5-semialdehyde dehydrogenase, reversible (G5SDr), EC 1.2.1.41
   L-Glutamate 5-phosphate + H+ + NADPH <=> L-Glutamate 5-semialdehyde + NADP+ + phosphate  (cytosol)
   Genes: 999406.3.540.peg

9. ornithine transacetylase (ORNTAC), EC 2.3.1.35
   N(2)-acetyl-L-ornithine + L-glutamate <=> N-acetyl-L-glutamate(2-) + Ornithine  (cytosol)
   Genes: 999406.3.1260_17.peg or 999406.3.3023_17.peg or 999406.3.4510_17.peg or 999406.3.4512_17.peg or 999406.3.5430_17.peg or 999406.3.957_17.peg

10. acetylglutamate kinase (ACGK), EC 2.7.2.8
   N-acetyl-L-glutamate(2-) + ATP => N-acetyl-L-gamma-glutamyl phosphate(3-) + ADP  (cytosol)
   Genes: 999406.3.4717_2.peg or 999406.3.4718_19_1.peg

11. L-Arginine:glycine amidinotransferase (ARGAMDTR)
   4-Aminobutanoate + L-arginine <=> 4-Guanidinobutanoate + Ornithine  (cytosol)
   Genes: HMPREF1083_RS16385 or WP_002586192.1 or HMPREF1083_RS19125

12. arginine decarboxylase (ARGDC), EC 4.1.1.19
   L-arginine + H+ => agmatinium(2+) + CO2  (cytosol)
   Genes: HMPREF1083_RS07735

13. agmatinase (AGMT), EC 3.5.3.11
   agmatinium(2+) + H2O => Putrescine + Urea  (cytosol)
   Genes: WP_002586129.1

14. Spermidine:putrescine 4-aminobutyltransferase (PSCNABT)
   Putrescine + Spermidine <=> trimethylenediaminium + Homospermidine  (cytosol)
   Genes: WP_002585061.1 or WP_002583458.1

15. urease (UREA), EC 3.5.1.5
   H2O + 2 H+ + Urea => CO2 + 2 Ammonium  (cytosol)

16. Arginine racemase (ARGR)
   L-arginine <=> D-arginine  (cytosol)
   Genes: WP_002586636.1

17. Carbamate kinase (CBMK)
   ATP + CO2 + Ammonium => ADP + Carbamoyl phosphate + 2 H+  (cytosol)
   Genes: HMPREF1083_RS08230 or WP_002584669.1 or HMPREF1083_RS16925 or WP_002586300.1

18. N-acetylornithine carbamoyltransferase (ACOCT), EC 2.1.3.9
   N(2)-acetyl-L-ornithine + Carbamoyl phosphate => N-Acetyl-L-citrulline + phosphate  (cytosol)
   Genes: WP_002586745.1 or WP_002583902.1 or WP_002584370.1 or WP_002583903.1 or WP_002588315.1 or WP_002584369.1 or HMPREF1083_RS27925 or WP_002586746.1 or WP_002586101.1 or WP_002586100.1

19. Creatinine iminohydrolase (CRTNIH)
   creatinine + H2O + H+ <=> N-Methylhydantoin + Ammonium  (cytosol)
   Genes: HMPREF1083_RS16875

20. L-Erythro-4-Hydroxyglutamate:2-Oxoglutarate Aminotransferase (EHGLAT), EC 2.6.1.1
   2-Oxoglutarate + erythro-4-hydroxy-L-glutamate(1-) => 4-hydroxy-2-oxoglutarate(2-) + L-glutamate  (cytosol)
   Genes: HMPREF1083_RS22095 or WP_002583836.1 or HMPREF1083_RS29340 or HMPREF1083_RS28715 or HMPREF1083_RS27335 or WP_002588210.1 or HMPREF1083_RS03865

21. 2-dehydro-3-deoxy-phosphogluconate aldolase (DDPGA), EC 4.1.2.14
   4-hydroxy-2-oxoglutarate(2-) <=> glyoxylate + Pyruvate  (cytosol)
   Genes: (HMPREF1083_RS24430 and HMPREF1083_RS24430) or HMPREF1083_RS24430

22. gamma-glutamyl-gamma aminobutyric acid dehydrogenase (GGGABADr), EC 1.2.1.-
   gamma-glutamyl-gamma-butyraldehyde + H2O + NADP+ <=> gamma-glutamyl-gamma aminobutyric acid + 2 H+ + NADPH  (cytosol)
   Genes: WP_002583313.1 or HMPREF1083_RS00850

23. Gamma-glutamyl-gamma aminobutyric acid dehydrogenase, NAD (GGGABARr), EC 1.2.1.-
   gamma-glutamyl-gamma-butyraldehyde + H2O + NAD+ <=> gamma-glutamyl-gamma aminobutyric acid + 2 H+ + NADH  (cytosol)
   Genes: WP_002583313.1 or HMPREF1083_RS00850

24. methylthioadenosine nucleosidase (MTAN), EC 3.2.2.16
   5-Methylthioadenosine + H2O => 5-Methylthio-D-ribose + Adenine  (cytosol)
   Genes: (HMPREF1083_RS00680 or HMPREF1083_RS12560) and (HMPREF1083_RS00680 or HMPREF1083_RS12560)

25. 5-methylthioribose kinase (MTRK), EC 2.7.1.100
   5-Methylthio-D-ribose + ATP => 5-Methylthio-5-deoxy-D-ribose 1-phosphate + ADP + H+  (cytosol)
   Genes: HMPREF1083_RS12170 or WP_002585389.1

26. 5-Methylthioribose-1-Phosphate Isomerase (MTRI), EC 5.3.1.23
   5-Methylthio-5-deoxy-D-ribose 1-phosphate <=> 5-Methylthio-5-deoxy-D-ribulose 1-phosphate  (cytosol)
   Genes: HMPREF1083_RS12175

27. L-ProlineNADP+ 5-oxidoreductase (P5CRyr), EC 1.5.1.2
   NADP+ + L-proline <=> 1-Pyrroline-5-carboxylate + 2 H+ + NADPH  (cytosol)
   Genes: WP_002586115.1 or HMPREF1083_RS15980

28. L-ProlineNAD+ 5-Oxidoreductase (PRO1x), EC 1.5.1.2, 1.5.99.8
   NAD+ + L-proline => 1-Pyrroline-5-carboxylate + 2 H+ + NADH  (cytosol)
   Genes: HMPREF1083_RS15980 or WP_002586115.1

Genes: HMPREF1083_RS16885, WP_002588577.1, WP_002585905.1, WP_002586158.1, WP_002588580.1, WP_002587582.1, 999406.3.4717_2.peg, 999406.3.4718_19_1.peg, WP_002586745.1, WP_002583902.1, WP_002584370.1, WP_002583903.1, WP_002588315.1, WP_002584369.1, HMPREF1083_RS27925, WP_002586746.1, WP_002586101.1, WP_002586100.1, 999406.3.4716_7.peg, WP_002586129.1, HMPREF1083_RS16385, WP_002586192.1, HMPREF1083_RS19125, HMPREF1083_RS07735, WP_002586636.1, HMPREF1083_RS08230, WP_002584669.1, HMPREF1083_RS16925, WP_002586300.1, HMPREF1083_RS16875, WP_002586278.1, HMPREF1083_RS24430, HMPREF1083_RS22095, WP_002583836.1, HMPREF1083_RS29340, HMPREF1083_RS28715, HMPREF1083_RS27335, WP_002588210.1, HMPREF1083_RS03865, 999406.3.540.peg, WP_002583313.1, HMPREF1083_RS00850, 999406.3.542.peg, HMPREF1083_RS00680, HMPREF1083_RS12560, HMPREF1083_RS12175, HMPREF1083_RS12170, WP_002585389.1, 999406.3.1260_17.peg, 999406.3.3023_17.peg, 999406.3.4510_17.peg, 999406.3.4512_17.peg, 999406.3.5430_17.peg, 999406.3.957_17.peg, WP_002586115.1, HMPREF1083_RS15980, WP_002585061.1, WP_002583458.1